Bacterial secretion system - Chania multitudinisentens
KEGG pathway sfo03070
Organism: Chania multitudinisentens (Prokaryotes > Bacteria > Enterobacteria > Chania)
Projected from a reference pathway through KEGG orthologs, so not all of it need apply to this organism.
Class: Environmental Information Processing > Membrane transport

Gram-negative bacteria secrete a wide range of proteins whose functions include biogenesis of organelles, such as pilli and flagella, nutrient acquisition, virulence, and efflux of drugs and other toxins. Six distinct secretion systems have been shown to mediate protein export through the inner and outer membranes of Gram-negative bacteria. These pathways are highly conserved throughout the Gram-negative bacterial species. In Gram-positive bacteria, secreted proteins are commonly translocated across the single membrane by the Sec pathway or the two-arginine (Tat) pathway.

## Genes
- Z042_13765: transporter [K12340]
- Z042_03970: general secretion pathway protein GspD [K02453]
- Z042_03990: hypothetical protein [K02465]
- Z042_03975: hypothetical protein [K02452]
- Z042_03960: type II secretion protein F [K02455]
- Z042_03955: general secretion pathway protein GspG [K02456]
- Z042_03950: general secretion pathway protein GspH [K02457]
- Z042_03945: general secretion pathway protein GspI [K02458]
- Z042_03940: general secretion pathway protein GspJ [K02459]
- Z042_03935: pullulanase [K02460]
- Z042_03930: general secretion pathway protein GspL [K02461]
- Z042_03925: hypothetical protein [K02462]
- Z042_03965: general secretion pathway protein GspE [K02454; EC 7.4.2.8]
- Z042_03915: prepilin peptidase [K02464; EC 3.4.23.43, 2.1.1.-]
- secD (Z042_18760): preprotein translocase subunit SecD [K03072]
- Z042_18765: preprotein translocase subunit SecF [K03074]
- secE (Z042_13480): preprotein translocase subunit SecE [K03073]
- secG (Z042_15200): preprotein translocase subunit SecG [K03075]
- secY (Z042_09875): preprotein translocase subunit SecY [K03076]
- yajC (Z042_18755): preprotein translocase subunit YajC [K03210]
- Z042_12070: membrane protein insertase [K03217]
- secA (Z042_17605): preprotein translocase subunit SecA [K03070; EC 7.4.2.8]
- Z042_17600: Secretion monitor [K13301]
- Z042_13160: cell division protein FtsY [K03110]
- Z042_11435: preprotein translocase subunit SecB [K03071]
- Z042_18135: signal recognition particle [K03106; EC 3.6.5.4]
- Z042_13340: preprotein translocase subunit TatA [K03116]
- Z042_13345: translocase [K03117]
- Z042_13350: twin-arginine protein translocation system subunit TatC [K03118]
- Z042_19530: preprotein translocase subunit TatA [K03425]
- Z042_04865: type IV secretion protein Rhs [K11904]
- Z042_17250: hypothetical protein [K11904]
- Z042_25205: type VI secretion protein Vgr [K11904]
- Z042_08005: major exported protein [K11903]
- Z042_15450: hypothetical protein [K11903]
- Z042_16060: hypothetical protein [K11903]
- Z042_07970: type VI secretion protein [K11906]
- Z042_15505: Type VI secretion lipoprotein/VasD [K11906]
- Z042_16105: hypothetical protein [K11906]
- Z042_07935: type VI secretion protein IcmF [K11891]
- Z042_15490: type VI secretion system protein ImpL [K11891]
- Z042_16090: type VI secretion system protein ImpL [K11891]
- Z042_07960: membrane protein [K11892]
- Z042_15495: hypothetical protein [K11892]
- Z042_16095: hypothetical protein [K11892]
- Z042_02345: ATPase [K11907]
- Z042_07955: Clp protease ClpV [K11907]
- Z042_15410: molecular chaperone [K11907]
- Z042_16025: molecular chaperone [K11907]
